WDR45B: predicted functional interactions
Reactome functional interaction network. Organism: Homo sapiens.

- WDR45B has a predicted functional interaction (classifier score) with WIPI2 (0.90).